A KEGG organism pathway
Organism: Delphinapterus leucas (beluga whale) (Eukaryotes > Animals > Mammals > Artiodactyla)
Derived from the reference map by orthology, which does not show that the pathway is active here.

Reaction sequence 1:
Step 1: L-Tryptophan => L-Formylkynurenine. L-Tryptophan + Oxygen <=> L-Formylkynurenine (R00678, EC 1.13.11.11, 1.13.11.52). Catalysed by tryptophan 2,3-dioxygenase: TDO2 (111179010); indoleamine 2,3-dioxygenase: IDO1 (111173537), IDO2 (111173538).
Step 2: L-Formylkynurenine => L-Kynurenine. L-Formylkynurenine + H2O <=> Formate + L-Kynurenine (R01959, EC 3.5.1.9). Catalysed by arylformamidase: AFMID (111182762).
Step 3: L-Kynurenine => 3-Hydroxy-L-kynurenine. L-Kynurenine + Oxygen + NADPH + H+ <=> 3-Hydroxy-L-kynurenine + NADP+ + H2O (R01960, EC 1.14.13.9). Catalysed by kynurenine 3-monooxygenase: KMO (111177563).
Step 4: 3-Hydroxy-L-kynurenine => 3-Hydroxyanthranilate. 3-Hydroxy-L-kynurenine + H2O <=> 3-Hydroxyanthranilate + L-Alanine (R02668, EC 3.7.1.3). Catalysed by kynureninase: KYNU (111172731).
Step 5: 3-Hydroxyanthranilate => 2-Amino-3-carboxymuconate semialdehyde. 3-Hydroxyanthranilate + Oxygen <=> 2-Amino-3-carboxymuconate semialdehyde (R02665, EC 1.13.11.6). Catalysed by 3-hydroxyanthranilate 3,4-dioxygenase: HAAO (111174827).
Step 6: 2-Amino-3-carboxymuconate semialdehyde => 2-Aminomuconate semialdehyde. 2-Amino-3-carboxymuconate semialdehyde <=> 2-Aminomuconate semialdehyde + CO2 (R04323, EC 4.1.1.45). Catalysed by aminocarboxymuconate-semialdehyde decarboxylase: ACMSD (111172704).
Step 7: 2-Aminomuconate semialdehyde => 2-Aminomuconate. 2-Aminomuconate semialdehyde + NAD+ + H2O <=> 2-Aminomuconate + H+ + NADH (R03889, EC 1.2.1.32). Catalysed by aminomuconate-semialdehyde dehydrogenase: ALDH8A1 (111166009).

Reaction sequence 2:
Step 1: L-Tryptophan => 5-Hydroxy-L-tryptophan. Tetrahydrobiopterin + L-Tryptophan + Oxygen <=> 5-Hydroxy-L-tryptophan + Dihydrobiopterin + H2O (R01814, EC 1.14.16.4). Catalysed by tryptophan 5-monooxygenase: TPH1 (111165253), TPH2 (111173732).
Step 2: 5-Hydroxy-L-tryptophan => Serotonin. 5-Hydroxy-L-tryptophan <=> Serotonin + CO2 (R02701, EC 4.1.1.28). Catalysed by aromatic-L-amino-acid/L-tryptophan decarboxylase: DDC (111184555).
Step 3: Serotonin => N-Acetylserotonin. Acetyl-CoA + Serotonin <=> CoA + N-Acetylserotonin (R02911, EC 2.3.1.87). Catalysed by arylalkylamine N-acetyltransferase: AANAT (111182937).
Step 4: N-Acetylserotonin => Melatonin. S-Adenosyl-L-methionine + N-Acetylserotonin <=> S-Adenosyl-L-homocysteine + Melatonin (R03130, EC 2.1.1.4). Catalysed by acetylserotonin O-methyltransferase: ASMT (111168289).

Further reactions:
L-Tryptophan => Tryptamine. L-Tryptophan <=> Tryptamine + CO2 (R00685, EC 4.1.1.105, 4.1.1.28). Catalysed by aromatic-L-amino-acid/L-tryptophan decarboxylase: DDC.
3-Hydroxyanthranilate => Cinnavalininate. 2 3-Hydroxyanthranilate + 4 Oxygen <=> Cinnavalininate + 2 Superoxide + 2 Hydrogen peroxide + 2 H+ (R02670, EC 1.11.1.6). Catalysed by catalase: CAT (111179785).
Indole-3-acetaldehyde => Indole-3-acetate. Indole-3-acetaldehyde + NAD+ + H2O <=> Indole-3-acetate + NADH + H+ (R02678, EC 1.2.1.3). Catalysed by aldehyde dehydrogenase (NAD+): 111162642, ALDH2 (111162752), ALDH3A2 (111167692), ALDH1B1 (111188073); aldehyde dehydrogenase family 9 member A1: ALDH9A1 (111169235); aldehyde dehydrogenase family 7 member A1: ALDH7A1 (111182376).
L-Tryptophan => Indolepyruvate. L-Tryptophan + H2O + Oxygen <=> Indolepyruvate + Ammonia + Hydrogen peroxide (R00677, EC 1.4.3.2). Catalysed by L-amino-acid oxidase: 111175407, IL4I1 (111180588).
L-Formylkynurenine => Formylanthranilate. L-Formylkynurenine + H2O <=> Formylanthranilate + L-Alanine (R03936, EC 3.7.1.3). Catalysed by kynureninase: KYNU.
Formylanthranilate => Anthranilate. Formylanthranilate + H2O <=> Formate + Anthranilate (R00988, EC 3.5.1.9). Catalysed by arylformamidase: AFMID.
L-Kynurenine => Anthranilate. L-Kynurenine + H2O <=> Anthranilate + L-Alanine (R00987, EC 3.7.1.3). Catalysed by kynureninase: KYNU.
L-Kynurenine => 4-(2-Aminophenyl)-2,4-dioxobutanoate. L-Kynurenine + 2-Oxoglutarate <=> 4-(2-Aminophenyl)-2,4-dioxobutanoate + L-Glutamate (R01956, EC 2.6.1.7). Catalysed by kynurenine---oxoglutarate transaminase / cysteine-S-conjugate beta-lyase / glutamine---phenylpyruvate transaminase: KYAT3 (111164035), KYAT1 (111177147); kynurenine/2-aminoadipate aminotransferase: 111171140.
3-Hydroxy-L-kynurenine => 4-(2-Amino-3-hydroxyphenyl)-2,4-dioxobutanoate. 3-Hydroxy-L-kynurenine + 2-Oxoglutarate <=> 4-(2-Amino-3-hydroxyphenyl)-2,4-dioxobutanoate + L-Glutamate (R04171, EC 2.6.1.7). Catalysed by kynurenine---oxoglutarate transaminase / cysteine-S-conjugate beta-lyase / glutamine---phenylpyruvate transaminase: KYAT3, KYAT1; kynurenine/2-aminoadipate aminotransferase: 111171140.
3-Hydroxykynurenamine => 4,8-Dihydroxyquinoline. 3-Hydroxykynurenamine + Oxygen <=> 4,8-Dihydroxyquinoline + Ammonia + Hydrogen peroxide (R04907, EC 1.4.3.4). Catalysed by monoamine oxidase: MAOB (111165532), MAOA (111165559).
2-Oxoadipate => Glutaryl-CoA. 2-Oxoadipate + CoA + NAD+ <=> Glutaryl-CoA + CO2 + NADH + H+ (R01933, EC 1.2.1.-). Catalysed by dihydrolipoyl dehydrogenase: DLD (111184473); 2-oxoglutarate dehydrogenase E2 component (dihydrolipoamide succinyltransferase): DLST (111176248); 2-oxoadipate dehydrogenase E1 component: DHTKD1 (111178001).
Glutaryl-CoA => Crotonoyl-CoA. Glutaryl-CoA + Electron-transferring flavoprotein <=> Crotonoyl-CoA + Reduced electron-transferring flavoprotein + CO2 (R02488, EC 1.3.8.6). Catalysed by glutaryl-CoA dehydrogenase: GCDH (111166545).
Crotonoyl-CoA => (S)-3-Hydroxybutanoyl-CoA. (S)-3-Hydroxybutanoyl-CoA <=> Crotonoyl-CoA + H2O (R03026, EC 4.2.1.17). Catalysed by enoyl-CoA hydratase: ECHS1 (111172160); enoyl-CoA hydratase / 3-hydroxyacyl-CoA dehydrogenase / 3,2-trans-enoyl-CoA isomerase: EHHADH (111173099); enoyl-CoA hydratase / long-chain 3-hydroxyacyl-CoA dehydrogenase: HADHA (111174988).
(S)-3-Hydroxybutanoyl-CoA => Acetoacetyl-CoA. (S)-3-Hydroxybutanoyl-CoA + NAD+ <=> Acetoacetyl-CoA + NADH + H+ (R01975, EC 1.1.1.35). Catalysed by 3-hydroxyacyl-CoA dehydrogenase: HADH (111171489); enoyl-CoA hydratase / 3-hydroxyacyl-CoA dehydrogenase / 3,2-trans-enoyl-CoA isomerase: EHHADH.
Acetoacetyl-CoA => Acetyl-CoA. 2 Acetyl-CoA <=> CoA + Acetoacetyl-CoA (R00238, EC 2.3.1.9). Catalysed by acetyl-CoA C-acetyltransferase: ACAT2 (111167584), ACAT1 (111168074).
5-Hydroxy-L-tryptophan => 5-Hydroxy-N-formylkynurenine. 5-Hydroxy-L-tryptophan + Oxygen <=> 5-Hydroxy-N-formylkynurenine (R02702, EC 1.13.11.52). Catalysed by indoleamine 2,3-dioxygenase: IDO1, IDO2.
5-Hydroxy-N-formylkynurenine => 5-Hydroxykynurenine. 5-Hydroxy-N-formylkynurenine + H2O <=> 5-Hydroxykynurenine + Formate (R04911, EC 3.5.1.9). Catalysed by arylformamidase: AFMID.
5-Hydroxykynurenine => 5-Hydroxykynurenamine. 5-Hydroxykynurenamine + CO2 <=> 5-Hydroxykynurenine (R04909, EC 4.1.1.28). Catalysed by aromatic-L-amino-acid/L-tryptophan decarboxylase: DDC.
5-Hydroxykynurenamine => 4,6-Dihydroxyquinoline. 5-Hydroxykynurenamine + H2O + Oxygen <=> 4,6-Dihydroxyquinoline + Ammonia + Hydrogen peroxide + H2O (R04908, EC 1.4.3.4). Catalysed by monoamine oxidase: MAOB, MAOA.
Serotonin => 5-Hydroxyindoleacetaldehyde. Serotonin + H2O + Oxygen <=> 5-Hydroxyindoleacetaldehyde + Ammonia + Hydrogen peroxide (R02908, EC 1.4.3.4). Catalysed by monoamine oxidase: MAOB, MAOA.
5-Hydroxyindoleacetaldehyde => 5-Hydroxyindoleacetate. 5-Hydroxyindoleacetaldehyde + NAD+ + H2O <=> 5-Hydroxyindoleacetate + H+ + NADH (R04903, EC 1.2.1.3). Catalysed by aldehyde dehydrogenase (NAD+): 111162642, ALDH2, ALDH3A2, ALDH1B1; aldehyde dehydrogenase family 9 member A1: ALDH9A1; aldehyde dehydrogenase family 7 member A1: ALDH7A1.
5-Hydroxyindoleacetate => 5-Methoxyindoleacetate. S-Adenosyl-L-methionine + 5-Hydroxyindoleacetate <=> S-Adenosyl-L-homocysteine + 5-Methoxyindoleacetate (R04905, EC 2.1.1.4). Catalysed by acetylserotonin O-methyltransferase: ASMT.
5-Hydroxyindoleacetaldehyde => 5-Hydroxyindoleacetate. 5-Hydroxyindoleacetaldehyde + Oxygen + H2O <=> 5-Hydroxyindoleacetate + Hydrogen peroxide (R04904, EC 1.2.3.1). Catalysed by aldehyde oxidase: 111171714.
Serotonin => Formyl-5-hydroxykynurenamine. Serotonin + Oxygen <=> Formyl-5-hydroxykynurenamine (R02909, EC 1.13.11.52). Catalysed by indoleamine 2,3-dioxygenase: IDO1, IDO2.
Serotonin => N-Methylserotonin. S-Adenosyl-L-methionine + Serotonin <=> S-Adenosyl-L-homocysteine + N-Methylserotonin (R02910, EC 2.1.1.49). Catalysed by methyltransferase: INMT (111180005).
Melatonin => Formyl-N-acetyl-5-methoxykynurenamine. Melatonin + Oxygen <=> Formyl-N-acetyl-5-methoxykynurenamine (R03628, EC 1.13.11.52). Catalysed by indoleamine 2,3-dioxygenase: IDO1, IDO2.
Melatonin => 6-Hydroxymelatonin. Melatonin + [Reduced NADPH---hemoprotein reductase] + Oxygen <=> 6-Hydroxymelatonin + [Oxidized NADPH---hemoprotein reductase] + H2O (R03629, EC 1.14.14.1). Catalysed by cytochrome P450 family 1 subfamily A1: 111177818; cytochrome P450 family 1 subfamily A2: 111177607; cytochrome P450 family 1 subfamily B1: CYP1B1 (111174870).
Tryptamine => Indole-3-acetaldehyde. Tryptamine + H2O + Oxygen <=> Indole-3-acetaldehyde + Ammonia + Hydrogen peroxide (R02173, EC 1.4.3.22, 1.4.3.4). Catalysed by monoamine oxidase: MAOB, MAOA; diamine oxidase: AOC1 (111182632).
Tryptamine => N-Methyltryptamine. S-Adenosyl-L-methionine + Tryptamine <=> S-Adenosyl-L-homocysteine + N-Methyltryptamine (R02174, EC 2.1.1.49). Catalysed by methyltransferase: INMT.

Name of this pathway: Tryptophan metabolism - Delphinapterus leucas (beluga whale)
KEGG pathway dle00380
Class: Metabolism > Amino acid metabolism

Modules complete in this genome:
Melatonin biosynthesis, animals, tryptophan => serotonin => melatonin (M00037)
Tryptophan metabolism, tryptophan => kynurenine => 2-aminomuconate (M00038)
NAD biosynthesis, tryptophan => quinolinate => NAD (M00912)
